Butanoate metabolism - Candidatus Enterococcus lemimoniae 12C11_DIV0727
KEGG pathway elem00650
Organism: Candidatus Enterococcus lemimoniae 12C11_DIV0727
Projected from a reference pathway through KEGG orthologs, so not all of it need apply to this organism.
Only part of this genome's gene assignments is listed here.
Class: Metabolism > Carbohydrate metabolism

## Reactions
  Butanal => Butanoyl-CoA. Butanal + CoA + NAD+ <=> Butanoyl-CoA + NADH + H+ (R01172, EC 1.2.1.10). Catalysed by acetaldehyde dehydrogenase / alcohol dehydrogenase: A5866_002849.
